L-proline biosynthesis in Sphingomonas palmae

Class: Amino-acid biosynthesis. Proteins placed by automatic annotation (unreviewed entries).

Sub-pathway: L-glutamate 5-semialdehyde from L-glutamate
Step 1 of 2: glutamate 5-kinase (EC 2.7.2.11). Genes: proB (SAMN05216382_2083, A0A1H7QBU7)
  L-glutamate + ATP = L-glutamyl 5-phosphate + ADP [RHEA:14877]
Step 2 of 2: glutamate-5-semialdehyde dehydrogenase (EC 1.2.1.41). Genes: proA (SAMN05216382_2734, A0A1H7TDR0)
  L-glutamate 5-semialdehyde + phosphate + NADP(+) = L-glutamyl 5-phosphate + NADPH + H(+) [RHEA:19541]

Sub-pathway: L-proline from L-glutamate 5-semialdehyde
Step 1 of 1: pyrroline-5-carboxylate reductase (EC 1.5.1.2). Genes: proC (SAMN05216382_2850, A0A1H7TXN5)
  L-proline + NADP(+) = (S)-1-pyrroline-5-carboxylate + NADPH + 2 H(+) [RHEA:14109]
  L-proline + NAD(+) = (S)-1-pyrroline-5-carboxylate + NADH + 2 H(+) [RHEA:14105]
